# Homologous recombination - Serratia ficaria
KEGG pathway sfj03440
Organism: Serratia ficaria (Prokaryotes > Bacteria > Enterobacteria > Serratia)
Projected from a reference pathway through KEGG orthologs, so not all of it need apply to this organism.
Class: Genetic Information Processing > Replication and repair

## Genes
  recJ (SAMEA4384070_4018): Single-stranded-DNA-specific exonuclease recJ [K07462; EC 3.1.-.-]
  ssb_1 (SAMEA4384070_0345): Helix-destabilizing protein [K03111]
  ssb_2 (SAMEA4384070_4411): Helix-destabilizing protein [K03111]
  recF (SAMEA4384070_0003): DNA replication and repair protein recF [K03629]
  recO (SAMEA4384070_3779): Recombination protein O [K03584]
  recR (SAMEA4384070_1164): Recombination protein RecR [K06187]
  recA (SAMEA4384070_0875): Recombinase A [K03553]
  polA (SAMEA4384070_4807): DNA polymerase I [K02335; EC 2.7.7.7]
  ruvA (SAMEA4384070_2820): Holliday junction ATP-dependent DNA helicase RuvA [K03550]
  ruvB (SAMEA4384070_2819): Holliday junction ATP-dependent DNA helicase RuvB [K03551; EC 5.6.2.4]
  ruvC (SAMEA4384070_2821): Crossover junction endodeoxyribonuclease RuvC [K01159; EC 3.1.21.10]
  recG (SAMEA4384070_4789): ATP-dependent DNA helicase recG [K03655; EC 5.6.2.4]
  recB (SAMEA4384070_3935): Exodeoxyribonuclease V beta chain [K03582; EC 3.1.11.5]
  recC (SAMEA4384070_3937): Exodeoxyribonuclease V gamma chain [K03583; EC 3.1.11.5]
  recD (SAMEA4384070_3934): Exodeoxyribonuclease V alpha chain [K03581; EC 3.1.11.5]
  dnaE (SAMEA4384070_3889): DNA polymerase III subunit alpha [K02337; EC 2.7.7.7]
  dnaN (SAMEA4384070_0002): DNA polymerase III subunit beta [K02338; EC 2.7.7.7]
  holA (SAMEA4384070_1254): DNA polymerase III subunit delta [K02340; EC 2.7.7.7]
  holB (SAMEA4384070_1946): DNA polymerase III subunit delta' [K02341; EC 2.7.7.7]
  dnaQ (SAMEA4384070_0944): DNA polymerase III subunit epsilon [K02342; EC 2.7.7.7]
  holE_1 (SAMEA4384070_1981): DNA polymerase III subunit theta [K02345; EC 2.7.7.7]
  holE_2 (SAMEA4384070_3155): DNA polymerase III subunit theta [K02345; EC 2.7.7.7]
  holE_3 (SAMEA4384070_3324): DNA polymerase III subunit theta [K02345; EC 2.7.7.7]
  holC (SAMEA4384070_0575): DNA polymerase III subunit chi [K02339; EC 2.7.7.7]
  holD (SAMEA4384070_0680): DNA polymerase III subunit psi [K02344; EC 2.7.7.7]
  priA (SAMEA4384070_4723): Primosomal protein N' [K04066; EC 5.6.2.4]
  priC (SAMEA4384070_1159): Primosomal replication protein N'' [K04067]
